Vesicle trafficking > ER export trafficking > Coat protein II (COPII) coatomer machinery > coat protein recruiting
Utricularia gibba, MapMan bin assignment (PLAZA 5.0)

Identifier: 22.1.1.2
Parent bin: Vesicle trafficking > ER export trafficking > Coat protein II (COPII) coatomer machinery
Child terms with annotated genes: Vesicle trafficking > ER export trafficking > Coat protein II (COPII) coatomer machinery > coat protein recruiting > guanyl-nucleotide exchange factor (Sec12) (1); Vesicle trafficking > ER export trafficking > Coat protein II (COPII) coatomer machinery > coat protein recruiting > Sar1-GTPase-regulating protein (Sec16) (1)

Vesicle trafficking > ER export trafficking > Coat protein II (COPII) coatomer machinery > coat protein recruiting > guanyl-nucleotide exchange factor (Sec12) (1):
unitig_22.g5587

Vesicle trafficking > ER export trafficking > Coat protein II (COPII) coatomer machinery > coat protein recruiting > Sar1-GTPase-regulating protein (Sec16) (1):
- unitig_0.g1057
